Carbohydrate-active enzymes of one genome, by CAZy family (JGI protein ids).
Glycoside Hydrolases (GH) in 226 proteins; GlycosylTransferases (GT) in 93 proteins; Polysaccharide Lyases (PL) in 4 proteins; Carbohydrate Esterases (CE) in 31 proteins; Auxiliary Activitys (AA) in 87 proteins; Carbohydrate-Binding Modules (CBM) in 82 proteins

GH1 (1): 337168
GH2 (7): 381702; 241442; 366660; 245720; 357127; 315154; 390316
GH3 (10): 366651; 84999; 367666; 367214; 325856; 361764; 338995; 93218; 362753; 306563
GH5 (7): 388845; 326357; 345001; 240510; 379921; 286273; 231348
GH6 (2): 342325; 393544
GH7 (7): 252114; 145518; 249221; 271482; 240387; 124728; 356774
GH7+CBM1 (1): 280772
GH10 (4): 339000; 260704; 402906; 239575
GH10+CBM1 (1): 277898
GH11 (7): 250842; 273630; 263652; 252392; 252052; 382682; 385666
GH11+CBM1 (1): 305582
GH12 (4): 292013; 30389; 240829; 251862
GH13 (6): 56260; 364006; 346901; 308025; 322293; 252043
GH13+GH133 (1): 54208
GH13+GT5 (3): 167298; 9875; 344230
GH15 (1): 149511
GH15+CBM20 (1): 365910
GH16 (13): 136796; 68465; 340510; 73502; 77393; 163720; 242387; 56439; 7586; 399147; 308413; 394467; 76416
GH16+CBM1 (1): 242889
GH17 (5): 235693; 53175; 315810; 30927; 386744
GH18 (8): 372373; 371120; 347326; 64560; 376520; 50546; 356761; 5880
GH20 (1): 358838
GH25 (1): 392949
GH27 (2): 388323; 293562
GH28 (1): 314712
GH30 (3): 348110; 380210; 250358
GH31 (4): 347461; 311705; 246457; 263593
GH36 (1): 308916
GH37 (2): 382979; 3713
GH38 (1): 239842
GH43 (6): 70222; 347340; 233620; 125674; 348139; 344584
GH43+CBM35 (1): 357396
GH43+CBM42 (1): 243346
GH43+CBM6 (2): 128263; 397371
GH43+CBM91 (3): 285690; 337446; 172491
GH45 (4): 394618; 303770; 345274; 272575
GH45+CBM1 (1): 290640
GH47 (9): 305536; 350215; 248222; 355610; 305287; 175477; 397091; 343345; 247206
GH51 (2): 266594; 366249
GH53 (1): 282440
GH55 (12): 402151; 285682; 278737; 284311; 397074; 363048; 308727; 294940; 234379; 337101; 293716; 294317
GH62 (2): 71803; 393201
GH62+CBM1 (1): 395087
GH63 (2): 230477; 280102
GH64 (1): 399772
GH67 (1): 249733
GH71 (3): 31034; 161338; 287539
GH72 (4): 314334; 314677; 282846; 238163
GH72+CBM43 (1): 323818
GH74+CBM1 (1): 125837
GH75 (1): 358735
GH76 (10): 357624; 115382; 376385; 247225; 359665; 69049; 281020; 110132; 362041; 4799
GH81 (1): 246830
GH92 (2): 282719; 371009
GH93 (3): 356794; 174545; 234232
GH94 (1): 177911
GH95 (2): 114928; 400910
GH114 (1): 338103
GH115 (2): 361884; 261809
GH125 (5): 329354; 371003; 319551; 292507; 262176
GH128 (4): 238413; 338032; 245212; 17194
GH131 (1): 339355
GH131+CBM1 (1): 285162
GH132 (2): 123016; 238934
GH135 (2): 285411; 242164
GH141 (1): 366180
GH146 (1): 321822
GH152 (1): 41453
GH154 (1): 306750
GHnc (6): 108530; 238309; 247342; 91301; 248014; 85769
GT1 (6): 30624; 401284; 373114; 232632; 139764; 339524
GT2 (14): 370198; 315786; 236522; 357601; 370018; 169047; 252983; 233861; 387998; 30341; 326640; 134834; 368284; 281149
GT3 (1): 318607
GT4 (7): 88042; 353724; 404003; 178035; 399450; 343964; 363225
GT8 (3): 56307; 318582; 335189
GT15 (4): 152411; 125873; 335681; 336329
GT17 (1): 313471
GT20 (3): 359277; 363899; 24163
GT21 (1): 324751
GT22 (4): 253974; 342473; 290794; 312779
GT24 (1): 287865
GT31 (3): 326182; 381137; 363337
GT32 (5): 362964; 363058; 381974; 315090; 369693
GT33 (1): 276157
GT34 (2): 148742; 248976
GT35 (1): 66679
GT39 (3): 334944; 255513; 159850
GT41 (1): 9372
GT48 (1): 332298
GT50 (1): 317047
GT55 (1): 330012
GT57 (2): 399609; 325171
GT58 (1): 25794
GT59 (1): 328851
GT62 (3): 241192; 324420; 318234
GT66 (1): 234652
GT69 (3): 369521; 290963; 232408
GT76 (1): 125783
GT90 (4): 20426; 337512; 333212; 248023
GTnc (10): 311150; 361744; 230771; 369252; 366202; 337321; 380655; 375635; 70886; 334668
PL1 (2): 373803; 276025
PL4 (2): 374622; 367275
CE1 (5): 44396; 345279; 869; 344574; 367206
CE1+CBM1 (1): 377322
CE3 (1): 368219
CE4 (4): 54658; 326896; 395106; 393738
CE5 (6): 35745; 251234; 372434; 237884; 8020; 382366
CE5+CBM1 (1): 369241
CE8 (1): 242969
CE12 (1): 285793
CE15 (2): 354247; 307363
CE16 (3): 252321; 321242; 335374
CEnc (1): 304911
AA1 (11): 153443; 269033; 244596; 88229; 233283; 371954; 275660; 321789; 390518; 273384; 382755
AA2 (5): 354188; 310288; 358310; 374607; 372906
AA3 (14): 332617; 309103; 306302; 123403; 234329; 242809; 382560; 400620; 369503; 374638; 343293; 334209; 342456; 400249
AA5 (1): 82377
AA6 (1): 322943
AA7 (4): 290047; 347784; 403599; 89687
AA8 (4): 238370; 138929; 386397; 359056
AA8+AA3 (1): 53714
AA8+AA3+CBM1 (1): 230870
AA8+CBM50 (1): 364784
AA9 (23): 305011; 245991; 345958; 366953; 248602; 239900; 226342; 73797; 228875; 250762; 347868; 100651; 362335; 368722; 327278; 382670; 380792; 394608; 372467; 264557; 370405; 347073; 343754
AA9+CBM1 (7): 99950; 325049; 247951; 372338; 337715; 392242; 369923
AA11 (5): 386951; 343647; 395054; 306491; 336125
AA12 (5): 109784; 309305; 373618; 395656; 348347
AA16 (2): 226124; 360511
CBM1 (1): 250246
CBM1+GH6 (1): 11027
CBM18 (3): 396883; 212785; 309976
CBM18+CBM18 (3): 219762; 252282; 243837
CBM18+CBM18+CBM18 (3): 402149; 294315; 248335
CBM18+CBM18+GH18 (2): 374630; 226512
CBM18+CE4 (1): 89654
CBM18+CE4+CBM18 (1): 356773
CBM18+CE4+CBM18+CBM18 (1): 230897
CBM18+GH16 (1): 152604
CBM18+GH18 (2): 384483; 348620
CBM21 (1): 92842
CBM35+GH26 (1): 337422
CBM48 (1): 289742
CBM48+GH13 (1): 364168
CBM50 (5): 335584; 345484; 260641; 334775; 278871
CBM50+CBM18 (1): 311358
CBM50+CBM18+CBM18+CBM18 (1): 343536
CBM50+CBM18+GH18+CBM24 (2): 30545; 371225
CBM50+CBM50 (3): 273874; 251554; 370381
CBM50+CBM50+CBM50+CBM18+GH18 (2): 128475; 284702
CBM50+CBM50+CBM50+CBM50 (1): 330633
CBM50+CBM50+CBM50+CBM50+CBM50+CBM50+CBM50 (1): 373843
CBM52 (2): 293829; 370460
CBM63 (1): 344635
CBM87+CE18 (2): 395722; 242128
CBMnc (2): 351129; 338912

This is Podospora tetraspora CBS 815.71 v1.0 (Podtet1).